Organism: Nocardioides baekrokdamisoli. Proteins placed by automatic annotation (unreviewed entries).

Sub-pathway: (R)-pantoate from 3-methyl-2-oxobutanoate
Step 1 of 2: 3-methyl-2-oxobutanoate hydroxymethyltransferase (EC 2.1.2.11). Genes: panB (Back2_28250, A0A3G9J4G4)
  (6R)-5,10-methylene-5,6,7,8-tetrahydrofolate + 3-methyl-2-oxobutanoate + H2O = 2-dehydropantoate + (6S)-5,6,7,8-tetrahydrofolate [RHEA:11824]

Sub-pathway: beta-alanine from L-aspartate
Step 1 of 1: aspartate 1-decarboxylase (EC 4.1.1.11). Genes: panD (Back2_20820, A0A3G9IP16)
  L-aspartate + H(+) = beta-alanine + CO2 [RHEA:19497]

Sub-pathway: (R)-pantothenate from (R)-pantoate and beta-alanine
Step 1 of 1: pantoate--beta-alanine ligase (AMP-forming) (EC 6.3.2.1). Genes: panC (Back2_20810, A0A3G9J2X7)
  (R)-pantoate + beta-alanine + ATP = (R)-pantothenate + AMP + diphosphate + H(+) [RHEA:10912]

Pathway: (R)-pantothenate biosynthesis (cofactor biosynthesis) in Nocardioides baekrokdamisoli.
